Response to heavy metals

Organism: Selaginella moellendorffii
Source: Plant Reactome R-SMO-9618278; GO: response to abiotic stimulus (GO:0009628)

Inferred computationally, by protein orthology, from the curated rice pathway; names of forms and residue numbers follow that pathway's proteins.

Parent pathway: Responses to stimuli: abiotic stimuli and stresses
Contains the pathways:
- Arsenic uptake and detoxification
- Response to Aluminum stress

Participating genes (sub-pathways included) (31): LOC9633708, LOC9633711, LOC9636801, LOC9636933, LOC9637458, LOC9637754, LOC9638265, LOC9638388, LOC9640738, LOC9643027, LOC9644025, LOC9644034, LOC9644083, LOC9644084, LOC9649354, LOC9650890, LOC9651308, LOC9652403, LOC9652575, LOC9653080, LOC9653084, LOC9653087, LOC9654951, LOC9655132, LOC9656294, LOC9658136, LOC9662591, SELMODRAFT_105221, SELMODRAFT_120998, SmABCB25, SmABCI6